Organism: Trifolium pratense
Source: RedcloverCyc enzyme list, placed on PMN pathways by enzyme name (computationally predicted pathway/genome database)

Reactions in order:
1. ATP + UTP + L-glutamine + H2O => 2 H+ + ADP + phosphate + CTP + L-glutamate (EC 6.3.4.2)
   enzyme: CTP synthetase, encoded by TP57577_TGAC_V2_GENE30144, TP57577_TGAC_V2_GENE3603, TP57577_TGAC_V2_GENE39752, TP57577_TGAC_V2_GENE19777, TP57577_TGAC_V2_GENE10958, TP57577_TGAC_V2_GENE6126
2. 2 H2O + CTP => 2 H+ + 2 phosphate + CMP (EC 3.6.1.5)
   no enzyme is linked to this step in the database
3. 2 H2O + UTP => 2 H+ + 2 phosphate + UMP (EC 3.6.1.5)
   no enzyme is linked to this step in the database

Genes (6): TP57577_TGAC_V2_GENE30144, TP57577_TGAC_V2_GENE3603, TP57577_TGAC_V2_GENE39752, TP57577_TGAC_V2_GENE19777, TP57577_TGAC_V2_GENE10958, TP57577_TGAC_V2_GENE6126

This is the pathway UTP and CTP dephosphorylation II

Identifier: PWY-7177
Synonyms: pyrimidine nucleotides dephosphorylation
Pathway class: UTP and CTP Dephosphorylation
Evidence in the reference record: computational

Summary (from the reference record of this pathway):
The key enzyme of this pathway is apyrase (EC 3.6.1.5, apyrase). Apyrases are active against both di- and triphosphate nucleotides (NDPs and NTPs) and hydrolyze NTPs to nucleotide monophosphates (NMPs) in two distinct successive phosphate-releasing steps, with NDPs as intermediates. They are widely distributed in eukaryotic cells from yeast [PMID 10409709] to mammals [PMID 9556635], but similar enzymes have also been reported in bacteria [PMID 15576788]. They differ from ATPases, which specifically hydrolyze ATP, by hydrolyzing both ATP and ADP (although the relative rates of ATP and ADP hydrolysis differ depending on the species) [PMID 8611638]. Apyrases can be divided into ecto-apyrases, in which the catalytic domain is outside the cell [PMID 7721538], and endo-apyrases, with the catalytic site inside the cell [PMID 8611638]. Ecto-apyrases participate in neurotransmission, blood platelet aggregation, and pressure regulation. Endo-apyrases are involved in protein glycosylation and sugar level control and in regulation of membrane integrity. Apyrases are well studied in lower [PMID 8703025, 10409709, 12686557] and higher eukaryotes [PMID 9364474, 11985621, 15122917, 16752921], and less so in plants [PMID 8579614, 17434987]. They appear to be absent from bacteria and archaea. Apyrases are involved in many functions, and the pathway may be utilized in different capacities depending on specific cases. One case that has been studied involves protein and lipid glycosylation within the Golgi apparatus. NDP-sugars are synthesized in the cytosol and translocated into the Golgi lumen via specific membrane carriers. After transfer of sugar residues to proteins and lipids by galactosyltransferases, the resulting NDPs is likely hydrolyzed by the apyrases to NMPs. In this way, the NDPs, which are highly inhibitory to galactosyltransferases, do not accumulate in the lumen of the Golgi apparatus. The NMPs then exit the Golgi lumen by exchange with new cytosolic NDP-sugars via an anti-porter [PMID 9204706, 10409709].
